Dimethylallyl diphosphate biosynthesis in Ammoniphilus oxalaticus

Class: Isoprenoid biosynthesis. Proteins placed by automatic annotation (unreviewed entries).

Sub-pathway: dimethylallyl diphosphate from (2E)-4-hydroxy-3-methylbutenyl diphosphate
Step 1 of 1: 4-hydroxy-3-methylbut-2-enyl diphosphate reductase (EC 1.17.7.4). Genes: ispH (BEP19_14105, A0A419SEX2)
  isopentenyl diphosphate + 2 oxidized [2Fe-2S]-[ferredoxin] + H2O = (2E)-4-hydroxy-3-methylbut-2-enyl diphosphate + 2 reduced [2Fe-2S]-[ferredoxin] + 2 H(+) [RHEA:24488]
  dimethylallyl diphosphate + 2 oxidized [2Fe-2S]-[ferredoxin] + H2O = (2E)-4-hydroxy-3-methylbut-2-enyl diphosphate + 2 reduced [2Fe-2S]-[ferredoxin] + 2 H(+) [RHEA:24825]
